Organism: Homo sapiens
Evidence: text mining, prediction, high-throughput screens or automatic expansion of pathway diagrams; not curated as such by hand

Text-mined or predicted regulation:
1. Transcription factors without a cited paper, each regulates transcription of [this gene product]: CEBPA, CTCF, E2F4, ETS1, GATA3, HNF4A, STAT1 [PAZAR, DoRothEA confidence D]; STAT2 [ARACNe-GTEx, ReMap, DoRothEA confidence C]

Target: DBF4B
Identifier: Q8NFT6
Protein name: Protein DBF4 homolog B